L-isoleucine biosynthesis in Streptosporangium subroseum

Class: Amino-acid biosynthesis. Proteins placed by automatic annotation (unreviewed entries).

Sub-pathway: 2-oxobutanoate from pyruvate
Step 1 of 3: (R)-citramalate synthase (EC 2.3.3.21). Genes: SAMN05216276_101615 (A0A239H9H7)
  pyruvate + acetyl-CoA + H2O = (3R)-citramalate + CoA + H(+) [RHEA:19045]

Sub-pathway: L-isoleucine from 2-oxobutanoate
Step 1 of 4: acetolactate synthase (EC 2.2.1.6). Genes: SAMN05216276_101644 (A0A239HEM1), SAMN05216276_101645 (A0A239HEP1)
  2 pyruvate + H(+) = (2S)-2-acetolactate + CO2 [RHEA:25249]
Step 2 of 4: ketol-acid reductoisomerase (NADP(+)) (EC 1.1.1.86); ketol-acid reductoisomerase [NAD(P)(+)] (EC 1.1.1.383). Genes: ilvC (SAMN05216276_101643, A0A239HBF3)
  (2R)-2,3-dihydroxy-3-methylbutanoate + NADP(+) = (2S)-2-acetolactate + NADPH + H(+) [RHEA:22068]
  (2R,3R)-2,3-dihydroxy-3-methylpentanoate + NADP(+) = (S)-2-ethyl-2-hydroxy-3-oxobutanoate + NADPH + H(+) [RHEA:13493]
Step 3 of 4: dihydroxy-acid dehydratase (EC 4.2.1.9). Genes: ilvD (SAMN05216276_102637, A0A239K9T7)
  (2R)-2,3-dihydroxy-3-methylbutanoate = 3-methyl-2-oxobutanoate + H2O [RHEA:24809]
  (2R,3R)-2,3-dihydroxy-3-methylpentanoate = (S)-3-methyl-2-oxopentanoate + H2O [RHEA:27694]
Step 4 of 4: branched-chain-amino-acid transaminase (EC 2.6.1.42). Genes: SAMN05216276_101621 (A0A239HA70)
  L-isoleucine + 2-oxoglutarate = (S)-3-methyl-2-oxopentanoate + L-glutamate [RHEA:24801]
  L-valine + 2-oxoglutarate = 3-methyl-2-oxobutanoate + L-glutamate [RHEA:24813]
  L-leucine + 2-oxoglutarate = 4-methyl-2-oxopentanoate + L-glutamate [RHEA:18321]
